MapMan bin: Multi-process regulation > circadian clock system > light-dependent circadian clock regulator (XCT)
Species: Sequoiadendron giganteum
Database: MapMan bin assignment (PLAZA 5.0)
Identifier: 27.1.9
Parent bin: Multi-process regulation > circadian clock system

Genes assigned to this bin (1):
- SEGI_00782
